Glutamate metabolism in Mariniblastus fucicola FC18
Subsystem of EMBL GEMs Mariniblastus fucicola FC18, a genome-scale metabolic model of Mariniblastus fucicola FC18. It holds 7 reactions and 9 genes.
The model file names no subsystems; reactions are grouped by the subsystem or pathway that their identifiers have in BiGG, VMH, KEGG or MetaCyc, so a group may be only a fragment of its pathway.

- L-Glutamine + H2O → L-Glutamate + Ammonium in the periplasm. Glutaminase (EC 6.3.5.5), encoded by WP_075081680.1.
- ATP + L-Glutamate + Ammonium → ADP + L-Glutamine + H+ + Phosphate in the cytosol. Glutamine synthetase (EC 6.3.1.2), encoded by WP_075085259.1 or WP_075085323.1.
- L-Glutamine + H2O → L-Glutamate + Ammonium in the cytosol. Glutaminase (EC 6.3.5.5), encoded by WP_075081680.1 or WP_075082185.1.
- L-Glutamate + H2O + NAD+ → 2-Oxoglutarate + H+ + NADH + Ammonium in the cytosol. Glutamate dehydrogenase  NAD (EC 1.4.1.4), encoded by WP_075081966.1 or WP_075082657.1 or WP_087149595.1.
- L-Glutamate + H2O + NADP+ ⇌ 2-Oxoglutarate + H+ + NADPH + Ammonium in the cytosol. Glutamate dehydrogenase (NADP) (EC 1.4.1.4), encoded by WP_087149595.1.
- 2-Oxoglutarate + L-Glutamine + H+ + NADH → 2 L-Glutamate + NAD+ in the cytosol. Glutamate synthase  NADH2 (EC 1.4.1.14), encoded by WP_075081503.1.
- 2-Oxoglutarate + L-Glutamine + H+ + NADPH → 2 L-Glutamate + NADP+ in the cytosol. Glutamate synthase (NADPH) (EC 1.4.1.13), encoded by WP_075081503.1 and WP_075081504.1.

Genes: WP_075085259.1, WP_075085323.1, WP_075081966.1, WP_075082657.1, WP_087149595.1, WP_075081680.1, WP_075082185.1, WP_075081503.1, WP_075081504.1